Organism: Mus musculus (translated from human by orthology)
Modification: phosphorylation

Substrates and sites (the sources may list a subunit or partner of the modifying enzyme):
1. Bad: Ser112 [HPRD, PhosphoSite, phosphoELM]; Ser136 [HPRD, PhosphoSite, phosphoELM]
2. Cdkn1b: Thr197 [HPRD, PhosphoSite, phosphoELM]
3. Creb1: Ser119 [HPRD, PhosphoSite, phosphoELM]; Ser133 [HPRD, PhosphoSite, phosphoELM]
4. Dapk1: Ser289 [PhosphoSite, phosphoELM]
5. Ep300: Ser89 [SIGNOR; PMID 34261798]; Ser89 [PhosphoSite, SIGNOR, Sparser; PMID 34261798]
6. Esr1: Ser122 [HPRD, PhosphoSite, phosphoELM]; Ser171 [HPRD, PhosphoSite, phosphoELM]
7. Flna: Ser2152 [HPRD, PhosphoSite, phosphoELM]
8. Fos: Ser362 [HPRD, PhosphoSite, phosphoELM]
9. Gmfb: Thr27 [HPRD, PhosphoSite, phosphoELM]
10. Gsk3b: Ser9 [SIGNOR; PMID 32396532]; Ser9 [HPRD, PhosphoSite, SIGNOR, phosphoELM; PMID 32396532]
11. Rps6: Ser235 [HPRD, PhosphoSite, phosphoELM]; Ser236 [HPRD, PhosphoSite, phosphoELM]
12. [this protein]: Ser252 [PhosphoSite, SIGNOR; PMID 15632195]
13. Rptor: Ser719 [HPRD, PhosphoSite, phosphoELM]; Ser722 [HPRD, PhosphoSite, phosphoELM]
14. Slc9a1: Ser707 [HPRD, PhosphoSite, phosphoELM]
15. Srf: Ser99 [HPRD, PhosphoSite, phosphoELM]
16. Stk11: Ser431 [HPRD, PhosphoSite, phosphoELM]
17. Tsc2: Ser1805 [HPRD, PhosphoSite, phosphoELM]

Enzyme: Rps6ka6
Protein name: Ribosomal protein S6 kinase alpha-6